Target: Hmbs
Organism: Rattus norvegicus (translated from human by orthology)
Evidence: text mining, prediction, high-throughput screens or automatic expansion of pathway diagrams; not curated as such by hand
Identifier: A0A8I5ZK51

Text-mined or predicted regulation:
1. Gata1 (Erythroid transcription factor) induces transcription of Hmbs [ENCODE-proximal, GEREDB; PMID 8413301]
2. Transcription factors without a cited paper, each regulates transcription of Hmbs: A0A8I5ZJF5, A6IQQ6, F7EYG9, Mynn, Tfdp1 [ReMap, DoRothEA confidence D]; E2f4 [ARACNe-GTEx, PAZAR, ReMap, DoRothEA confidence B]; Egr1, Esr1, Ets1, Fos [PAZAR, DoRothEA confidence D]; Gata2, Tal1 [ENCODE-proximal]